# Bacterial secretion system - Caproicibacterium amylolyticum
KEGG pathway caml03070
Organism: Caproicibacterium amylolyticum (Prokaryotes > Bacteria > Clostridia > Caproicibacterium)
The steps and any description are KEGG's general ones. This genome's genes are matched to them by orthology.
Class: Environmental Information Processing > Membrane transport

[Genes]
  H6X83_05650: SecD/SecF family protein translocase subunit [K03072]
  secF (H6X83_05655): protein translocase subunit SecF [K03074]
  secE (H6X83_01020): preprotein translocase subunit SecE [K03073]
  secG (H6X83_03285): preprotein translocase subunit SecG [K03075]
  secY (H6X83_01325): preprotein translocase subunit SecY [K03076]
  yajC (H6X83_06715): preprotein translocase subunit YajC [K03210]
  yidC (H6X83_14480): membrane protein insertase YidC [K03217]
  secA (H6X83_00430): preprotein translocase subunit SecA [K03070; EC 7.4.2.8]
  ftsY (H6X83_07535): signal recognition particle-docking protein FtsY [K03110]
  ffh (H6X83_08290): signal recognition particle protein [K03106; EC 3.6.5.4]
  H6X83_11860: type IV secretory system conjugative DNA transfer family protein [K03205; EC 7.4.2.8]
  H6X83_04495: type IV secretory system conjugative DNA transfer family protein [K03205; EC 7.4.2.8]
